Organism: candidate division MSBL1 archaeon SCGC-AAA261O19. Proteins placed by automatic annotation (unreviewed entries).

Other members. Genes: AKJ48_03470 (A0A133VC37), AKJ48_03270 (A0A133VCQ1)

Pathway: isopentenyl diphosphate biosynthesis via mevalonate pathway (isoprenoid biosynthesis) in candidate division MSBL1 archaeon SCGC-AAA261O19.
